L-homocysteine biosynthesis in Azorhizobium caulinodans ORS 571

Class: Amino-acid biosynthesis. Proteins placed by automatic annotation (unreviewed entries).

Sub-pathway: L-homocysteine from S-adenosyl-L-homocysteine
Step 1 of 1: adenosylhomocysteinase (EC 3.13.2.1). Genes: ahcY (AZC_4042, A8ILJ5)
  S-adenosyl-L-homocysteine + H2O = L-homocysteine + adenosine [RHEA:21708]
